L-leucine biosynthesis in Mahella australiensis 50-1 BON

Class: Amino-acid biosynthesis. Proteins placed by automatic annotation (unreviewed entries).

Sub-pathway: L-leucine from 3-methyl-2-oxobutanoate
Step 1 of 4: 2-isopropylmalate synthase (EC 2.3.3.13). Genes: leuA (Mahau_2779, F3ZZQ9)
  3-methyl-2-oxobutanoate + acetyl-CoA + H2O = (2S)-2-isopropylmalate + CoA + H(+) [RHEA:21524]
Step 2 of 4: 3-isopropylmalate dehydratase (EC 4.2.1.33). Genes: leuD (Mahau_2776, F3ZZQ6), leuC (Mahau_2777, F3ZZQ7)
  (2R,3S)-3-isopropylmalate = (2S)-2-isopropylmalate [RHEA:32287]
Step 3 of 4: 3-isopropylmalate dehydrogenase (EC 1.1.1.85). Genes: leuB (Mahau_0148, F3ZVZ7)
  (2R,3S)-3-isopropylmalate + NAD(+) = 4-methyl-2-oxopentanoate + CO2 + NADH [RHEA:32271]
Step 4 of 4: branched-chain-amino-acid transaminase (EC 2.6.1.42). Genes: ilvE (Mahau_0212, F3ZWJ5)
  L-valine + 2-oxoglutarate = 3-methyl-2-oxobutanoate + L-glutamate [RHEA:24813]
  L-leucine + 2-oxoglutarate = 4-methyl-2-oxopentanoate + L-glutamate [RHEA:18321]
  L-isoleucine + 2-oxoglutarate = (S)-3-methyl-2-oxopentanoate + L-glutamate [RHEA:24801]
